1-deoxy-D-xylulose 5-phosphate biosynthesis in Halobacillus aidingensis

Class: Metabolic intermediate biosynthesis. Proteins placed by automatic annotation (unreviewed entries).

Sub-pathway: 1-deoxy-D-xylulose 5-phosphate from D-glyceraldehyde 3-phosphate and pyruvate
Step 1 of 1: 1-deoxy-D-xylulose-5-phosphate synthase (EC 2.2.1.7). Genes: dxs (SAMN05421677_105116, A0A1H0JT17)
  D-glyceraldehyde 3-phosphate + pyruvate + H(+) = 1-deoxy-D-xylulose 5-phosphate + CO2 [RHEA:12605]
